A KEGG organism pathway
Organism: Leifsonia shinshuensis (Prokaryotes > Bacteria > Actinomycetota > Leifsonia)
Projected from a reference pathway through KEGG orthologs, so not all of it need apply to this organism.
Only part of this genome's gene assignments is listed here.

Reactions
  Propanoyl-CoA <=> Propenoyl-CoA. Propanoyl-CoA + Oxygen <=> Propenoyl-CoA + Hydrogen peroxide (R12356, EC 1.3.3.6). Catalysed by acyl-CoA oxidase: F1C12_17165.
  Propenoyl-CoA <=> 3-Hydroxypropionyl-CoA. 3-Hydroxypropionyl-CoA <=> Propenoyl-CoA + H2O (R03045, EC 4.2.1.17). Catalysed by enoyl-CoA hydratase: F1C12_06695.
  3-Oxopropanoate => Acetyl-CoA. 3-Oxopropanoate + CoA + NAD+ <=> Acetyl-CoA + CO2 + NADH + H+ (R00705, EC 1.2.1.18, 1.2.1.27). Catalysed by malonate-semialdehyde dehydrogenase (acetylating) / methylmalonate-semialdehyde dehydrogenase: F1C12_00550, F1C12_11785.
  3-Oxopropanoate => Acetyl-CoA. 3-Oxopropanoate + CoA + NADP+ <=> Acetyl-CoA + CO2 + NADPH + H+ (R00706, EC 1.2.1.18). Catalysed by malonate-semialdehyde dehydrogenase (acetylating) / methylmalonate-semialdehyde dehydrogenase: F1C12_00550, F1C12_11785.
  beta-Alanine <=> 3-Oxopropanoate. beta-Alanine + 2-Oxoglutarate <=> 3-Oxopropanoate + L-Glutamate (R00908, EC 2.6.1.19, 2.6.1.55). Catalysed by 4-aminobutyrate aminotransferase / (S)-3-amino-2-methylpropionate transaminase / 5-aminovalerate transaminase: gabT (F1C12_02995), F1C12_03025, gabT (F1C12_10275); taurine---2-oxoglutarate transaminase: F1C12_00545.
  beta-Alanine => Pantothenate. ATP + (R)-Pantoate + beta-Alanine <=> AMP + Diphosphate + Pantothenate (R02473, EC 6.3.2.1). Catalysed by pantoate--beta-alanine ligase: F1C12_17840.
  L-Aspartate => beta-Alanine. L-Aspartate <=> beta-Alanine + CO2 (R00489, EC 4.1.1.11, 4.1.1.15). Catalysed by aspartate 1-decarboxylase: F1C12_13490; glutamate decarboxylase: F1C12_00525, F1C12_15355.
  3-Aminopropanal => beta-Alanine. 3-Aminopropanal + NAD+ + H2O <=> beta-Alanine + NADH + H+ (R00904, EC 1.2.1.3). Catalysed by aldehyde dehydrogenase (NAD+): F1C12_06055, F1C12_06295.
  4-Aminobutyraldehyde => 4-Aminobutanoate. 4-Aminobutyraldehyde + NAD+ + H2O <=> 4-Aminobutanoate + NADH + H+ (R02549, EC 1.2.1.3). Catalysed by aldehyde dehydrogenase (NAD+): F1C12_06055, F1C12_06295.
  1,3-Diaminopropane => 3-Aminopropanal. 1,3-Diaminopropane + Oxygen + H2O <=> 3-Aminopropanal + Ammonia + Hydrogen peroxide (R03139, EC 1.4.3.21). Catalysed by primary-amine oxidase: F1C12_07225, F1C12_09805, F1C12_10840.

This pathway is beta-Alanine metabolism - Leifsonia shinshuensis.
KEGG pathway lse00410
Class: Metabolism > Metabolism of other amino acids
